Vibrio_splendidus_S52_bc47_testmultiplegenomes (TheMEMOLab/SalmonMicrobialGenomeAtlas_SMGA): Lysine degradation
Organism: Vibrio splendidus
3 reactions and 3 genes.
The model file names no subsystems; reactions are grouped by the subsystem or pathway that their identifiers have in BiGG, VMH, KEGG or MetaCyc, so a group may be only a fragment of its pathway.

- L-Lysine ⇌ (3S)-3,6-Diaminohexanoate in the cytosol. L Lysine 2 3 aminomutase (EC 5.4.3.2), encoded by Vibrio_splendidus_S52_bc47__testmultiplegenomes.RAST.CDS.783.
- H+ + NADH + Crotonoyl-CoA → NAD+ + Butanoyl-CoA in the cytosol. Butanoyl CoA acceptor 2 3 oxidoreductase (EC 1.3.1.44, 1.3.8.1), encoded by Vibrio_splendidus_S52_bc47__testmultiplegenomes.RAST.CDS.2978 or Vibrio_splendidus_S52_bc47__testmultiplegenomes.RAST.CDS.3447.
- 6-Amino-2-oxohexanoate → H2O + H+ + Delta1-Piperideine-2-carboxylate in the cytosol. R04175, encoded by unknown gene.